Organism: Tripterygium wilfordii
Source: MapMan bin assignment (PLAZA 5.0)

Genes assigned to this bin (3):
- TWI53G1013
- TWI74G0616
- TWI77G0468

MapMan bin: Protein biosynthesis > ribosome biogenesis > large ribosomal subunit (LSU) > LSU proteome > component RPL4
Identifier: 17.1.2.1.2
Parent bin: Protein biosynthesis > ribosome biogenesis > large ribosomal subunit (LSU) > LSU proteome
